# Simc1
Organism: Mus musculus (translated from human by orthology)
Evidence: text mining, prediction, high-throughput screens or automatic expansion of pathway diagrams; not curated as such by hand
Identifier: E9Q6E9
Protein name: SUMO-interacting motif-containing protein 1

Text-mined or predicted regulation:
Transcription factors without a cited paper, each regulates transcription of Simc1: Cebpa, E2f1, Gata3, Stat1, Tfap2c [PAZAR, DoRothEA confidence D]; Ctcf [ARACNe-GTEx, PAZAR, DoRothEA confidence D]; Hnf4a [HOCOMOCO, PAZAR, DoRothEA confidence C]